L-threonine biosynthesis in Fodinibius roseus

Class: Amino-acid biosynthesis. Proteins placed by automatic annotation (unreviewed entries).

Sub-pathway: L-threonine from L-aspartate
Step 1 of 5: aspartate kinase (EC 2.7.2.4); homoserine dehydrogenase (EC 1.1.1.3). Genes: SAMN05443144_10259 (A0A1M4UK57), SAMN05443144_10489 (A0A1M4XCP9)
  L-aspartate + ATP = 4-phospho-L-aspartate + ADP [RHEA:23776]
  L-homoserine + NAD(+) = L-aspartate 4-semialdehyde + NADH + H(+) [RHEA:15757]
  L-homoserine + NADP(+) = L-aspartate 4-semialdehyde + NADPH + H(+) [RHEA:15761]
Step 4 of 5: homoserine kinase (EC 2.7.1.39). Genes: thrB (SAMN05443144_10488, A0A1M4XCD6)
  L-homoserine + ATP = O-phospho-L-homoserine + ADP + H(+) [RHEA:13985]
Step 5 of 5: threonine synthase (EC 4.2.3.1). Genes: SAMN05443144_10487 (A0A1M4XC31)
  O-phospho-L-homoserine + H2O = L-threonine + phosphate [RHEA:10840]

Not placed at a step:
Other members. Genes: SAMN05443144_11292 (A0A1M5E0Q4)
